Alanine, aspartate and glutamate metabolism in unclassified Bacteroides (metagenomic species pangenome msp_1843)
Subsystem of Gut microbiome atlas model msp_1843, a genome-scale metabolic model of unclassified Bacteroides (metagenomic species pangenome msp_1843). It holds 16 reactions.
The model file names no subsystems; reactions are grouped by the subsystem or pathway that their identifiers have in BiGG, VMH, KEGG or MetaCyc, so a group may be only a fragment of its pathway.

1. 2-Oxoglutaramate amidohydrolase, EC 3.5.1.3
   H2O + 2-Oxoglutaramate → NH3 + 2-Oxoglutarate  (cytosol)

2. L-Glutamate:NADP+ oxidoreductase (transaminating), EC 1.4.1.13
   NADPH + 2-Oxoglutarate + L-Glutamine + H+ → NADP + 2 L-Glutamate  (cytosol)

3. L-Glutamate:ammonia ligase (ADP-forming), EC 6.3.1.2
   ATP + NH3 + L-Glutamate → ADP + Phosphate + L-Glutamine + H+  (cytosol)

4. L-Glutamine amidohydrolase, EC 3.5.1.2, 3.5.1.38, 6.3.5.5
   H2O + L-Glutamine → NH3 + L-Glutamate  (cytosol)

5. L-Glutamate 1-carboxy-lyase, EC 4.1.1.15, 4.1.1.19
   L-Glutamate + H+ → CO2 + GABA  (cytosol)

6. 4-Aminobutanoate:2-oxoglutarate aminotransferase, EC 2.6.1.19
   2-Oxoglutarate + GABA ⇌ L-Glutamate + 4-Oxobutanoate  (cytosol)

7. L-Aspartate:2-oxoglutarate aminotransferase, EC 2.6.1.1
   2-Oxoglutarate + L-Aspartate ⇌ L-Glutamate + Oxaloacetate  (cytosol)

8. L-aspartate:L-glutamine amido-ligase (AMP-forming), EC 6.3.5.4
   H2O + ATP + L-Aspartate + L-Glutamine → PPi + AMP + L-Glutamate + L-Asparagine  (cytosol)

9. L-Asparagine amidohydrolase, EC 3.5.1.1, 3.5.1.38
   H2O + L-Asparagine → NH3 + L-Aspartate  (cytosol)

10. L-Aspartic acid:oxygen oxidoreductase (deaminating), EC 1.4.3.2, 1.4.3.16
   H2O + O2 + L-Aspartate → NH3 + H2O2 + Oxaloacetate  (cytosol)

11. L-Citrulline:L-aspartate ligase (AMP-forming), EC 6.3.4.5
   ATP + L-Aspartate + Citrulline ⇌ PPi + AMP + L-Argininosuccinate  (cytosol)

12. N-(L-Argininosuccinate) arginie-lyase, EC 4.3.2.1
   L-Argininosuccinate → L-Arginine + Fumarate  (cytosol)

13. L-Glutamine:D-fructose-6-phosphate aminotransferase (hexose, EC 2.6.1.16
   L-Glutamine + D-fructose-6-phosphate → L-Glutamate + D-Glucosamine phosphate  (cytosol)

14. L-Glutamate:NADP+ oxidoreductase (deaminating), EC 1.4.1.3, 1.4.1.4
   NADPH + NH3 + 2-Oxoglutarate + H+ → H2O + NADP + L-Glutamate  (cytosol)

15. 2-Oxosuccinamate amidohydrolase, EC 3.5.1.3
   H2O + 2-Oxosuccinamate → NH3 + Oxaloacetate  (cytosol)

16. L-Alanine:NAD+ oxidoreductase (deaminating), EC 1.4.1.1
   NADH + NH3 + Pyruvate + H+ → H2O + NAD + L-Alanine  (cytosol)